Carbohydrate-active enzymes of one genome, by CAZy family (locus or protein name [GenBank protein]).
Glycoside Hydrolases (GH) in 20 proteins; GlycosylTransferases (GT) in 24 proteins; Carbohydrate Esterases (CE) in 4 proteins; Carbohydrate-Binding Modules (CBM) in 5 proteins

GH3 (1): NU60_32960 (NagZ) (fragment) [BBK07348.1]
GH23 (5): NU60_08090 (YfhD) [BBK04861.1]; NU60_04470 (Slt_1) [BBK04499.1]; NU60_08060 (VII) [BBK04858.1]; NU60_36080 (Slt_2) [BBK07660.1]; NU60_26350 [BBK06687.1]
GH23+CBM50+CBM50+CBM50+CBM50+CBM50+CBM50+CBM50+CBM50 (1): NU60_26030 (MltD) [BBK06655.1]
GH24 (1): NU60_26270 (R_2) [BBK06679.1]
GH25 (1): NU60_35960 (YegX) [BBK07648.1]
GH103 (2): NU60_37760 (Mltb_2) [BBK07828.1]; NU60_11810 (Mltb_1) [BBK05233.1]
GH108 (5): NU60_26590 [BBK06711.1]; NU60_11430 [BBK05195.1]; NU60_15450 [BBK05597.1]; NU60_24550 (fragment) [BBK06507.1]; NU60_24660 [BBK06518.1]
GHnc (3): NU60_11310 [BBK05183.1]; NU60_08970 [BBK04949.1]; NU60_11800 [BBK05232.1]
GT2 (8): NU60_28090 (Pgac_2) [BBK06861.1]; NU60_05610 (LpsC) [BBK04613.1]; NU60_13570 (Pgac_1) [BBK05409.1]; NU60_12660 [BBK05318.1]; NU60_09370 (IcaA) [BBK04989.1]; NU60_08390 [BBK04891.1]; NU60_37150 (LsgF) [BBK07767.1]; NU60_32760 [BBK07328.1]
GT4 (3): NU60_33590 (LpsB) [BBK07411.1]; NU60_32940 [BBK07346.1]; NU60_05620 (LpsE) [BBK04614.1]
GT19 (1): NU60_19910 (LpxB) [BBK06043.1]
GT20 (1): NU60_30310 (OtsA) [BBK07083.1]
GT25 (1): NU60_05640 [BBK04616.1]
GT28 (1): NU60_01420 (MurG) [BBK04194.1]
GT30 (1): NU60_01670 (KdtA) [BBK04219.1]
GT51 (3): NU60_02800 (PonA) [BBK04332.1]; NU60_12160 (MrcB) [BBK05268.1]; NU60_27600 (MtgA) [BBK06812.1]
GT118 (1): NU60_37190 [BBK07771.1]
GT119 (2): NU60_11820 (RodA) [BBK05234.1]; NU60_35310 (FtsW) [BBK07583.1]
GTnc (2): NU60_37160 [BBK07768.1]; NU60_37230 (RkpO) [BBK07775.1]
CE4 (2): NU60_01250 (Cda1) [BBK04177.1]; NU60_13560 (Pgab_1) [BBK05408.1]
CE4+GH153 (1): NU60_28100 (Pgab_2) [BBK06862.1]
CE11 (1): NU60_01480 (LpxC) [BBK04200.1]
CBM50 (4): NU60_01110 [BBK04163.1]; NU60_30140 (YgaU) [BBK07066.1]; NU60_36170 [BBK07669.1]; NU60_09920 (NlpD) [BBK05044.1]

This is Acinetobacter baumannii NU-60.